Various types of N-glycan biosynthesis - Tyto alba (Barn owl)
KEGG pathway tala00513
Organism: Tyto alba (Barn owl) (Eukaryotes > Animals > Birds > Strigiformes)
Projected from a reference pathway through KEGG orthologs, so not all of it need apply to this organism.
Class: Metabolism > Glycan biosynthesis and metabolism

Reactions
(Glc)3 (GlcNAc)2 (Man)9 (PP-Dol)1 + Protein asparagine => Dolichyl diphosphate + (Glc)3 (GlcNAc)2 (Man)9 (Asn)1. Protein asparagine + G00008 <=> Dolichyl diphosphate + G00009 (R05976, EC 2.4.99.18). Catalysed by dolichyl-diphosphooligosaccharide---protein glycosyltransferase subunit 4: OST4 (116964428); dolichyl-diphosphooligosaccharide---protein glycosyltransferase: STT3B (104357486), STT3A (104369450); dolichyl-diphosphooligosaccharide---protein glycosyltransferase subunit 1 (ribophorin I): RPN1 (104355998); dolichyl-diphosphooligosaccharide---protein glycosyltransferase subunit 2 (ribophorin II): RPN2 (104355988); dolichyl-diphosphooligosaccharide---protein glycosyltransferase subunit DAD1/OST2: DAD1 (104364753); dolichyl-diphosphooligosaccharide---protein glycosyltransferase subunit DDOST/WBP1: DDOST (104364539); dolichyl-diphosphooligosaccharide---protein glycosyltransferase subunit MAGT1/TUSC3: MAGT1 (104363804), TUSC3 (104364796); oligosaccharyltransferase complex subunit OSTC: OSTC (104356551); transmembrane protein 258: TMEM258 (116961852); dolichyl-diphosphooligosaccharide--protein glycosyltransferase subunit KCP2: KRTCAP2 (116959823).
(GlcNAc)2 (Man)9 (Asn)1 => (GlcNAc)2 (Man)8 (Asn)1. H2O + G00011 <=> D-Mannose + G10694 (R06722, EC 3.2.1.209). Catalysed by endoplasmic reticulum Man9GlcNAc2 1,2-alpha-mannosidase: MAN1B1 (104359832).
(GlcNAc)2 (Man)8 (Asn)1 => (GlcNAc)2 (Man)5 (Asn)1. G10694 + 3 H2O <=> G00012 + 3 D-Mannose (R12479, EC 3.2.1.113). Catalysed by mannosyl-oligosaccharide alpha-1,2-mannosidase: MAN1C1 (104358688), MAN1A2 (104359011), MAN1A1 (104359432).
(GlcNAc)2 (Man)5 (Asn)1 => (GlcNAc)3 (Man)5 (Asn)1. UDP-N-acetyl-D-glucosamine + G00012 <=> UDP + G00013 (R05983, EC 2.4.1.101). Catalysed by alpha-1,3-mannosyl-glycoprotein beta-1,2-N-acetylglucosaminyltransferase: MGAT1 (116960912).
(GlcNAc)3 (Man)5 (Asn)1 => (GlcNAc)3 (Man)3 (Asn)1. G00013 + 2 H2O <=> G00014 + 2 alpha-D-Mannose (R05984, EC 3.2.1.114). Catalysed by alpha-mannosidase II: MAN2A1 (104358494), MAN2A2 (116961121).
(GlcNAc)3 (Man)3 (Asn)1 => (GlcNAc)4 (Man)3 (Asn)1. UDP-N-acetyl-D-glucosamine + G00014 <=> UDP + G00015 (R05985, EC 2.4.1.143). Catalysed by alpha-1,6-mannosyl-glycoprotein beta-1,2-N-acetylglucosaminyltransferase: MGAT2 (116964202).
(GlcNAc)4 (Man)3 (Asn)1 => Core fucose. GDP-L-fucose + G00015 <=> GDP + Core fucose (R05988, EC 2.4.1.68). Catalysed by glycoprotein 6-alpha-L-fucosyltransferase: FUT8 (104369091).
Core fucose => (Gal)2 (GlcNAc)4 (LFuc)1 (Man)3 (Asn)1. 2 UDP-D-galactose + Core fucose <=> 2 UDP + G00017 (R05989, EC 2.4.1.38). Catalysed by beta-1,4-galactosyltransferase 1: B4GALT1 (116963851); beta-1,4-galactosyltransferase 2: B4GALT2 (104358205); beta-1,4-galactosyltransferase 3: 104362124, 116962455, 122152501.
(GlcNAc)3 (Man)3 (Asn)1 => (GlcNAc)3 (LFuc)1 (Man)3 (Asn)1. GDP-L-fucose + G00014 <=> GDP + G10770 (R09319, EC 2.4.1.68). Catalysed by glycoprotein 6-alpha-L-fucosyltransferase: FUT8.
(Gal)1 (GlcNAc)3 (LFuc)1 (Man)3 (Asn)1 => (Gal)1 (GlcNAc)2 (LFuc)1 (Man)3 (Asn)1. G13057 + H2O <=> N-Acetyl-D-glucosamine + G13058 (R09323, EC 3.2.1.52). Catalysed by hexosaminidase: HEXD (104355818), 116961354.
UDP-N-acetyl-D-glucosamine + N-Acetyl-D-glucosaminyldiphosphodolichol <=> UDP + N,N'-Chitobiosyldiphosphodolichol (R05970, EC 2.4.1.141). Catalysed by beta-1,4-N-acetylglucosaminyltransferase: 104359511; beta-1,4-N-acetylglucosaminyltransferase: ALG14 (104367452).
GDP-D-mannose + N,N'-Chitobiosyldiphosphodolichol <=> GDP + G00003 (R05972, EC 2.4.1.142). Catalysed by beta-1,4-mannosyltransferase: ALG1 (104355769).
GDP-D-mannose + G00003 <=> GDP + G00004 (R05973, EC 2.4.1.132). Catalysed by alpha-1,3/alpha-1,6-mannosyltransferase: ALG2 (104367215).
UDP-N-acetyl-D-glucosamine + G00015 <=> UDP + G00020 (R05987, EC 2.4.1.145). Catalysed by alpha-1,3-mannosylglycoprotein beta-1,4-N-acetylglucosaminyltransferase A/B: MGAT4A (104355887), MGAT4B (104357002), MGAT4D (104357675).
G00005 + GDP-D-mannose <=> G10526 + GDP (R06127, EC 2.4.1.131). Catalysed by alpha-1,2-mannosyltransferase: ALG11 (104361345).
G10526 + GDP-D-mannose <=> G00006 + GDP (R06128, EC 2.4.1.131). Catalysed by alpha-1,2-mannosyltransferase: ALG11.
GDP-D-mannose + G00004 <=> GDP + G00005 (R06238, EC 2.4.1.257). Catalysed by alpha-1,3/alpha-1,6-mannosyltransferase: ALG2.
Dolichyl phosphate D-mannose + G00006 <=> Dolichyl phosphate + G10595 (R06258, EC 2.4.1.258). Catalysed by alpha-1,3-mannosyltransferase: ALG3 (104361301).
Dolichyl phosphate D-mannose + G10596 <=> Dolichyl phosphate + G10597 (R06260, EC 2.4.1.260). Catalysed by alpha-1,6-mannosyltransferase: ALG12 (104361818).
Dolichyl phosphate D-mannose + G10597 <=> Dolichyl phosphate + G00007 (R06261, EC 2.4.1.261). Catalysed by alpha-1,2-mannosyltransferase: ALG9 (104366072).

Interactions and regulation (reference wiring, genes placed by orthology)
MAN1B1 is linked to MAN1C1/MAN1A2/MAN1A1 (relation type not given).
MAN1C1/MAN1A2/MAN1A1 is linked to MGAT1 (relation type not given).
MGAT1 is linked to MAN2A1/MAN2A2 (relation type not given).
MAN2A1/MAN2A2 is linked to MGAT2 (relation type not given).

Other genes on the map
HEXA (104363824): beta-hexosaminidase subunit alpha isoform X1 [K12373; EC 3.2.1.52]
HEXB (104368747): beta-hexosaminidase subunit beta [K12373; EC 3.2.1.52]
MGAT4C (104358634): alpha-1,3-mannosyl-glycoprotein 4-beta-N-acetylglucosaminyltransferase C [K13748; EC 2.4.1.201, 2.4.1.145]
104368412: alpha-1,6-mannosyl-glycoprotein 4-beta-N-acetylglucosaminyltransferase-like isoform X2 [K13748; EC 2.4.1.201, 2.4.1.145]
ST3GAL3 (104367261): CMP-N-acetylneuraminate-beta-1,4-galactoside alpha-2,3-sialyltransferase isoform X1 [K00781; EC 2.4.3.6]
B4GALNT3 (104357006): beta-1,4-N-acetylgalactosaminyltransferase 3 [K09656; EC 2.4.1.244]
B4GALNT4 (116961597): N-acetyl-beta-glucosaminyl-glycoprotein 4-beta-N-acetylgalactosaminyltransferase 1 [K09657; EC 2.4.1.244]
CHST8 (104357692): carbohydrate sulfotransferase 8 isoform X1 [K09672; EC 2.8.2.-]
104358291: carbohydrate sulfotransferase 9 [K09673; EC 2.8.2.-]
CHST9 (104365625): carbohydrate sulfotransferase 9 isoform X1 [K09673; EC 2.8.2.-]

Modules complete in this genome
N-glycosylation by oligosaccharyltransferase (M00072)
